D-ribose degradation in Halostreptopolyspora alba

Class: Carbohydrate metabolism. Proteins placed by automatic annotation (unreviewed entries).

Sub-pathway: D-ribose 5-phosphate from beta-D-ribopyranose
Step 2 of 2: ribokinase (EC 2.7.1.15). Genes: rbsK (EFW17_13830, A0A3N0E801)
  D-ribose + ATP = D-ribose 5-phosphate + ADP + H(+) [RHEA:13697]
